A KEGG organism pathway
Organism: Thermocrinis ruber (Prokaryotes > Bacteria > Aquificota > Thermocrinis)
Genes are placed on KEGG's reference pathway by orthology. The organism may not use every step.

Genes
  THERU_03060: 16S ribosomal RNA [K01977]
  THERU_03045: 23S ribosomal RNA [K01980]
  THERU_03040: 5S ribosomal RNA [K01985]
  THERU_02175: ribosomal protein S01 [K02945]
  THERU_05630: 30S ribosomal protein S2 [K02967]
  THERU_07365: 30S ribosomal protein S3 [K02982]
  THERU_01530: 30S ribosomal protein S4 [K02986]
  THERU_01480: 30S ribosomal protein S5 [K02988]
  THERU_07880: 30S ribosomal protein S6 [K02990]
  THERU_07315: 30S ribosomal protein S7 [K02992]
  THERU_01465: 30S ribosomal protein S8 [K02994]
  THERU_06255: 30S ribosomal protein S9 [K02996]
  rpsJ (THERU_07330): 30S ribosomal protein S10 [K02946]
  THERU_01525: 30S ribosomal protein S11 [K02948]
  THERU_07310: 30S ribosomal protein S12 [K02950]
  THERU_01520: 30S ribosomal protein S13 [K02952]
  THERU_01460: 30S ribosomal protein S14 [K02954]
  THERU_01375: 30S ribosomal protein S15 [K02956]
  rpsP (THERU_02550): 30S ribosomal protein S16 [K02959]
  THERU_07380: 30S ribosomal protein S17 [K02961]
  THERU_07870: 30S ribosomal protein S18 [K02963]
  THERU_07355: 30S ribosomal protein S19 [K02965]
  THERU_06165: 30S ribosomal protein S20 [K02968]
  THERU_00320: 30S ribosomal protein S21 [K02970]
  THERU_07280: 50S ribosomal protein L1 [K02863]
  THERU_07350: 50S ribosomal protein L2 [K02886]
  THERU_07335: 50S ribosomal protein L3 [K02906]
  THERU_07340: 50S ribosomal protein L4 [K02926]
  THERU_01455: 50S ribosomal protein L5 [K02931]
  THERU_01470: 50S ribosomal protein L6 [K02933]
  THERU_07865: 50S ribosomal protein L9 [K02939]
  THERU_07285: 50S ribosomal protein L10 [K02864]
  THERU_07275: 50S ribosomal protein L11 [K02867]
  rplL (THERU_07290): 50S ribosomal protein L7/L12 [K02935]
  THERU_06250: 50S ribosomal protein L13 [K02871]
  THERU_01445: 50S ribosomal protein L14 [K02874]
  THERU_01490: 50S ribosomal protein L15 [K02876]
  THERU_07370: 50S ribosomal protein L16 [K02878]
  THERU_01540: 50S ribosomal protein L17 [K02879]
  THERU_01475: 50S ribosomal protein L18 [K02881]
  THERU_06565: 50S ribosomal protein L19 [K02884]
  THERU_01300: 50S ribosomal protein L20 [K02887]
  THERU_07170: 50S ribosomal protein L21 [K02888]
  THERU_07360: 50S ribosomal protein L22 [K02890]
  THERU_07345: 50S ribosomal protein L23 [K02892]
  THERU_01450: 50S ribosomal protein L24 [K02895]
  THERU_03110: 50S ribosomal protein L25 [K02897]
  rpmA (THERU_07165): 50S ribosomal protein L27 [K02899]
  THERU_04535: 50S ribosomal protein L28 [K02902]
  THERU_07375: 50S ribosomal protein L29 [K02904]
  THERU_01485: 50S ribosomal protein L30 [K02907]
  THERU_07600: 50S ribosomal protein L31 [K02909]
  THERU_07820: 50S ribosomal protein L32 [K02911]
  rpmG (THERU_07255): 50S ribosomal protein L33 [K02913]
  THERU_00900: 50S ribosomal protein L34 [K02914]
  THERU_06295: 50S ribosomal protein L35 [K02916]
  rpmJ (THERU_01515): 50S ribosomal protein L36 [K02919]

The pathway described above: Ribosome - Thermocrinis ruber
KEGG pathway trd03010
Class: Genetic Information Processing > Translation
